GDP-L-fucose biosynthesis I (from GDP-D-mannose)

Organism: Ostreococcus lucimarinus
Source: OlucimarinusCyc enzyme list, placed on PMN pathways by enzyme name (computationally predicted pathway/genome database)

Reactions in order:
1. GDP-α-D-mannose => GDP-4-dehydro-α-D-rhamnose + H2O (EC 4.2.1.47; GDPMANDEHYDRA-RXN)
   enzyme: GDP-mannose 4,6-dehydratase, encoded by E_GWEUK.20.182.1
2. GDP-4-dehydro-α-D-rhamnose => GDP-4-dehydro-6-deoxy-β-L-galactose (EC 5; FCLEPIM-RXN)
   enzyme: GDP-L-fucose synthase, encoded by EUGENE.1200010155
3. GDP-4-dehydro-6-deoxy-β-L-galactose + NADPH + H+ => GDP-β-L-fucose + NADP+ (EC 1; FCLREDUCT-RXN)
   enzyme: GDP-L-fucose synthase, encoded by EUGENE.1200010155

Genes (2): E_GWEUK.20.182.1, EUGENE.1200010155

Identifier: PWY-66
Synonyms: GDP-L-fucose biosynthesis I (de novo synthesis)
Pathway class: GDP-sugar Biosynthesis
Linked pathways: GDP-α-D-mannose -> GDP-mannose biosynthesis; GDP-α-D-mannose -> GDP-mannose biosynthesis
Evidence in the reference record: experimental

Summary (from the reference record of this pathway):
General Information: L-Fucose is an important monosaccharide found in a diverse array of organisms. It is a carbohydrate component of bacterial lipopolysaccharides, mammalian and plant glycoproteins (such as the human antigenic glycoproteins or glycolipids of erythrocyte membranes) and various plant cell wall polysaccharides. It is found in xyloglucans and rhamnogalacturonans I and II. Fucosylation is performed by fucosyltransferases which require the activated form GDP-L-fucose (GDP-Fuc) as the donor substrate. The formation of UDP-Fuc occurs via two routes: a) a de novo synthesis route from GDP-D-mannose (this pathway), and b) a salvage pathway leading to the formation of UDP-Fuc from free L-fucose (GDP-L-fucose biosynthesis II (from L-fucose)). Key Notes on the Enzymes: The de novo synthesis of GDP-Fuc from GDP-D-mannose (GDP-Man) comprises three catalytic steps, a 4,6-dehydration, a 3,5-epimerization, and a 4-reduction. The first reaction step is catalyzed by GDP-D-mannose-4,6-dehydratase which involved the formation of the intermediate GDP-4-keto-6-deoxy-D-mannose. In Arabidopsis, the MUR1 encodes a protein which was shown to possess this catalytic activity. In Arabidopsis, E.coli and humans, the second and third reactions steps have been shown to be catalyzed by a single bifunctional polypeptide: GDP-4-keto-6-deoxymannose-3,5-epimerase-4-reductase [PMID 12881408, 9525924, 8910301]. The coexpression of Arabidopsis thaliana MUR1 and GER1 (encoding for GDP-4-keto-6-deoxymannose-3,5-epimerase-4-reductase) genes in yeast cells led to the production of GDP-Fuc from GDP-Man [PMID 12881408].
